Alternate Carbon Metabolism in Sphingopyxis alaskensis RB2256
Subsystem of EMBL GEMs Sphingopyxis alaskensis RB2256, a genome-scale metabolic model of Sphingopyxis alaskensis RB2256. It holds 67 reactions and 49 genes.
The model file names no subsystems; reactions are grouped by the subsystem or pathway that their identifiers have in BiGG, VMH, KEGG or MetaCyc, so a group may be only a fragment of its pathway.

reaction | equation | compartment | EC | gene rule | PMID
5DGLCNR: 5-dehydro-D-gluconate reductase | 5-Dehydro-D-gluconate + H+ + NADPH <-> D-Gluconate + NADP+ | cytosol | 1.1.1.69 | WP_011541173.1 or WP_011543345.1 | -
ACM6PH: N-acetylmuramate 6-phosphate hydrolase | N-acetylmuramate 6-phosphate + H2O -> N-Acetyl-D-glucosamine 6-phosphate + D-Lactate | cytosol | 4.2.1.126 | - | -
AMANAPEr: N-acetylmannosamine 6-phosphate epimerase | N-Acetyl-D-mannosamine 6-phosphate <-> N-Acetyl-D-glucosamine 6-phosphate | cytosol | 5.1.3.9 | - | -
ACNML: N-Acetylneuraminate lyase | N-Acetylneuraminate -> N-Acetyl-D-mannosamine + Pyruvate | cytosol | 4.1.3.3 | - | -
AMANK: N-acetyl-D-mannosamine kinase | N-Acetyl-D-mannosamine + ATP -> N-Acetyl-D-mannosamine 6-phosphate + ADP + H+ | cytosol | 2.7.1.60 | WP_011542334.1 | -
DDPGALA: 2-dehydro-3-deoxy-6-phosphogalactonate aldolase | 2-Dehydro-3-deoxy-D-galactonate 6-phosphate <-> Glyceraldehyde 3-phosphate + Pyruvate | cytosol | 4.1.2.55 | WP_011541054.1 | -
MCITL2: Methylisocitrate lyase | Methylisocitrate <-> Pyruvate + Succinate | cytosol | 4.1.3.30 | WP_011542566.1 | -
ALCD19: Alcohol dehydrogenase (glycerol) | D-Glyceraldehyde + H+ + NADH <-> Glycerol + NAD+ | cytosol | 1.1.1.72 | WP_011540622.1 or WP_011542129.1 | -
GLYK: Glycerol kinase | ATP + Glycerol -> ADP + Glycerol 3-phosphate + H+ | cytosol | 2.7.1.30 | WP_011542236.1 | -
G3PD2: Glycerol-3-phosphate dehydrogenase (NADP) | Glycerol 3-phosphate + NADP+ <-> Dihydroxyacetone phosphate + H+ + NADPH | cytosol | 1.1.1.94 | WP_011543143.1 | -
ALCD4: Alcohol dehydrogenase (butanol) | NAD+ + Butanol <-> Butanal + H+ + NADH | cytosol | 1.1.1, 1.1.1.- | WP_011540622.1 | -
ALDD4: Aldehyde dehydrogenase (butanal, NAD) | Butanal + H2O + NAD+ -> Butyrate (n-C4:0) + 2 H+ + NADH | cytosol | - | WP_011541177.1 | -
ALDD2x: Aldehyde dehydrogenase (acetaldehyde, NAD) | Acetaldehyde + H2O + NAD+ -> Acetate + 2 H+ + NADH | cytosol | 1.2.1.5 | WP_011541177.1 or WP_011541208.1 or WP_011542100.1 or WP_011542726.1 | -
ALDD2y: Aldehyde dehydrogenase (acetaldehyde, NADP) | Acetaldehyde + H2O + NADP+ -> Acetate + 2 H+ + NADPH | cytosol | 1.2.1.5 | WP_011542726.1 | -
ALDD3y: Aldehyde dehydrogenase (propanal, NADP) | H2O + NADP+ + Propanal -> 2 H+ + NADPH + Propionate (n-C3:0) | cytosol | - | WP_011542726.1 | -
ACCOAL: Acetate-CoA ligase (ADP-forming) | ATP + CoA + Propionate (n-C3:0) -> ADP + Phosphate + Propanoyl-CoA | cytosol | 6.2.1.13 | WP_041383220.1 | -
MCITS: 2-methylcitrate synthase | H2O + Oxaloacetate + Propanoyl-CoA -> 2-Methylcitrate + CoA + H+ | cytosol | 2.3.3.5 | - | -
MCITD: 2-methylcitrate dehydratase | 2-Methylcitrate -> Cis-2-Methylaconitate + H2O | cytosol | 4.2.1.79 | - | -
MICITDr: 2-methylisocitrate dehydratase | Cis-2-Methylaconitate + H2O <-> Methylisocitrate | cytosol | 4.2.1.99 | WP_011542381.1 | -
POR3b: Pyruvate synthase | 2-Oxobutanoate + CoA + Ferredoxin (oxidized form 4:2) <-> CO2 + H+ + Propanoyl-CoA + Ferredoxin (reduced form 4:2) | cytosol | - | - | -
VOR1b: 4-methyl-2-oxopentaoate dehydrogenase (ferredoxin) | 4-Methyl-2-oxopentanoate + CoA + Ferredoxin (oxidized form 4:2) <-> CO2 + H+ + Isovaleryl-CoA + Ferredoxin (reduced form 4:2) | cytosol | - | - | -
VOR3b: 3-methyl-2-oxopentanoate dehydrogenase (ferredoxin) | (S)-3-Methyl-2-oxopentanoate + CoA + Ferredoxin (oxidized form 4:2) <-> CO2 + H+ + 2-Methylbutanoyl-CoA + Ferredoxin (reduced form 4:2) | cytosol | - | - | -
ALTRH: Altronate hydrolase | D-Altronate -> 2-Dehydro-3-deoxy-D-gluconate + H2O | cytosol | 4.2.1.7 | WP_041384204.1 | -
DDGLK: 2-dehydro-3-deoxygluconokinase | 2-Dehydro-3-deoxy-D-gluconate + ATP -> 2-Dehydro-3-deoxy-D-gluconate 6-phosphate + ADP + H+ | cytosol | 2.7.1.45 | WP_084764772.1 | -
ARABDI: L-fucose isomerase | D Arabinose <-> D-Ribulose | cytosol | 5.3.1.3 | WP_041383405.1 | -
CDGUNPD: 3,5-cyclic-nucleotide phosphodiesterase | H2O + Cyclic diguanosine monophosphate -> H+ + 5-Phosphoguanylyl(3->5)guanosine | cytosol | - | WP_011540778.1 or WP_011540875.1 or WP_011541068.1 or WP_011541795.1 or WP_011542581.1 | -
FORCT: Formyl-CoA Transferase | Formyl-CoA + Oxalate <-> Formate + Oxalyl-CoA | cytosol | 2.8.3.16 | WP_011541401.1 | -
GALCTND: Galactonate dehydratase | D-Galactonate -> 2-Dehydro-3-deoxy-D-galactonate + H2O | cytosol | 4.2.1.6 | WP_011541052.1 or WP_011541054.1 | -
DDGALK: 2-dehydro-3-deoxygalactonokinase | 2-Dehydro-3-deoxy-D-galactonate + ATP -> 2-Dehydro-3-deoxy-D-galactonate 6-phosphate + ADP + H+ | cytosol | 2.7.1.58 | WP_011541053.1 | -
GALS3: A-galactosidase (melibiose) | H2O + Melibiose -> D-Galactose + D-Glucose | cytosol | 3.2.1.22 | WP_011541956.1 | -
GALKr: Galactokinase | ATP + D-Galactose <-> ADP + Alpha-D-Galactose 1-phosphate + H+ | cytosol | 2.7.1.6 | - | -
UGLT: UDPglucose--hexose-1-phosphate uridylyltransferase | Alpha-D-Galactose 1-phosphate + UDPglucose <-> D-Glucose 1-phosphate + UDPgalactose | cytosol | 2.7.7.12 | - | -
UDPG4E: UDPglucose 4-epimerase | UDPglucose <-> UDPgalactose | cytosol | 5.1.3.2 | WP_011541852.1 or WP_011541878.1 or WP_011541880.1 | -
GUI1: Glucuronate isomerase (D-glucuronate) | D-Glucuronate <-> D-Fructuronate | cytosol | 5.3.1.12 | WP_011543313.1 | -
MANAO: Mannonate oxidoreductase | D-Mannonate + NAD+ <-> D-Fructuronate + H+ + NADH | cytosol | 1.1.1.57 | WP_084764773.1 | -
GUI2: Glucuronate isomerase (D-galacturonate) | D-Galacturonate <-> D-Tagaturonate | cytosol | 5.3.1.12 | WP_011543313.1 | -
TAGURr: Tagaturonate reductase | D-Altronate + NAD+ <-> H+ + NADH + D-Tagaturonate | cytosol | 1.1.1.58 | - | -
HPYRI: Hydroxypyruvate isomerase | Hydroxypyruvate <-> 2-Hydroxy-3-oxopropanoate | cytosol | 5.3.1.22 | - | -
TRSARr: Tartronate semialdehyde reductase | 2-Hydroxy-3-oxopropanoate + H+ + NADH <-> (R)-Glycerate + NAD+ | cytosol | 1.1.1.60 | - | -
HPYRRx: Hydroxypyruvate reductase (NADH) | H+ + Hydroxypyruvate + NADH -> (R)-Glycerate + NAD+ | cytosol | 1.1.1.81 | WP_011540927.1 or WP_011541088.1 | -
INOSR: Ketoinositol reductase | Myo-Inositol + NADP+ <-> H+ + NADPH + 2-Inosose | cytosol | - | - | -
LACZ: B-galactosidase | H2O + Lactose -> D-Galactose + D-Glucose | cytosol | 3.2.1.23 | WP_011541319.1 | -
LACZpp: B-galactosidase | H2O + Lactose -> D-Galactose + D-Glucose | periplasm | 3.2.1.23 | WP_011541319.1 or WP_011541804.1 | -
LCADi: Lactaldehyde dehydrogenase | H2O + L-Lactaldehyde + NAD+ -> 2 H+ + L-Lactate + NADH | cytosol | 1.2.1.22 | WP_011541177.1 or WP_011542129.1 or WP_011542726.1 | -
LCARS: Lacaldehyde reductase (S-propane-1,2-diol forming) | H+ + L-Lactaldehyde + NADH <-> (S)-Propane-1,2-diol + NAD+ | cytosol | 1.1.1.77 | WP_011540622.1 | -
MALDDH: Malate decarboxylating oxidoreductase (decarboxylating) | D-Malate + NAD+ -> CO2 + NADH + Pyruvate | cytosol | 1.1.1.83 | - | -
MLTG5: Maltodextrin glucosidase (maltoheptaose) | H2O + Maltoheptaose -> D-Glucose + Maltohexaose | cytosol | 3.2.1.20 | WP_011540500.1 or WP_011541956.1 | -
MLTG4: Maltodextrin glucosidase (maltohexaose) | H2O + Maltohexaose -> D-Glucose + Maltopentaose | cytosol | 3.2.1.20 | WP_011540500.1 or WP_011541956.1 | -
MLTG3: Maltodextrin glucosidase (maltopentaose) | H2O + Maltopentaose -> D-Glucose + Maltotetraose | cytosol | 3.2.1.74 | WP_011540500.1 or WP_011541956.1 | -
MLTG2: Maltodextrin glucosidase (maltotetraose) | H2O + Maltotetraose -> D-Glucose + Maltotriose | cytosol | - | WP_011540500.1 or WP_011541956.1 | -
MLTG1: Maltodextrin glucosidase (maltotriose) | H2O + Maltotriose -> D-Glucose + Maltose | cytosol | 3.2.1.20 | WP_011540500.1 or WP_011541956.1 | -
MMM: Methylmalonyl-CoA mutase | Succinyl-CoA -> (S)-Methylmalonyl-CoA | cytosol | - | WP_011541521.1 | -
MME: Methylmalonyl-CoA epimerase | (R)-Methylmalonyl-CoA <-> (S)-Methylmalonyl-CoA | cytosol | 5.1.99.1 | WP_011541520.1 or WP_011541542.1 | -
MMM2: Methylmalonyl-CoA mutase | Succinyl-CoA -> (R)-Methylmalonyl-CoA | cytosol | 5.4.99.2 | WP_011541521.1 | -
MNNH: D-mannonate hydrolyase | D-Mannonate -> 2-Dehydro-3-deoxy-D-gluconate + H2O | cytosol | 4.2.1.8 | - | -
PGLYCP: Phosphoglycolate phosphatase | 2-Phosphoglycolate + H2O -> Glycolate + Phosphate | cytosol | 3.1.3.18 | WP_011541665.1 | -
GLYCTO2: Glycolate oxidase | Glycolate + Ubiquinone-8 -> Glyoxylate + Ubiquinol-8 | cytosol | - | - | -
PMANM: Phosphomannomutase | D-Mannose 1-phosphate <-> D-Mannose 6-phosphate | cytosol | 5.4.2.8 | WP_011542842.1 or WP_011543269.1 | -
MAN6PI: Mannose-6-phosphate isomerase | D-Mannose 6-phosphate <-> D-Fructose 6-phosphate | cytosol | 5.3.1.8 | WP_011541885.1 | -
RBK: Ribokinase | ATP + D-Ribose -> ADP + H+ + Alpha-D-Ribose 5-phosphate | cytosol | 2.7.1.15 | - | -
SUCR: Sucrose hydrolyzing enzyme | H2O + Sucrose -> D-Fructose + D-Glucose | cytosol | 3.2.1.48 | WP_011540500.1 | -
HEX7: Hexokinase (D-fructose:ATP) | ATP + D-Fructose -> ADP + D-Fructose 6-phosphate + H+ | cytosol | 2.7.1.4 | WP_011543141.1 | -
TAUDO: Taurine dioxygenase | 2-Oxoglutarate + O2 + Taurine -> Aminoacetaldehyde + CO2 + H+ + Sulfite + Succinate | cytosol | 1.14.11.17 | WP_011541462.1 | -
GGGABADr: Gamma-glutamyl-gamma aminobutyric acid dehydrogenase | Gamma-glutamyl-gamma-butyraldehyde + H2O + NADP+ <-> Gamma-glutamyl-gamma aminobutyric acid + 2 H+ + NADPH | cytosol | 1.2.1.- | WP_011541177.1 | -
GGGABAH: Gamma-glutamyl-gamma-aminobutyric acid hydrolase | Gamma-glutamyl-gamma aminobutyric acid + H2O -> 4-Aminobutanoate + L-Glutamate | cytosol | 3.5.1.94 | WP_011541413.1 | -
GGPTRCS: Gamma glutamyl putrescine synthase | ATP + L-Glutamate + Putrescine -> ADP + Gamma-glutamyl-putrescine + H+ + Phosphate | cytosol | 6.3.1.11 | WP_011541419.1 | -
GGPTRCO: Gamma glutamyl putrescine oxidase | Gamma-glutamyl-putrescine + H2O + O2 -> Gamma-glutamyl-gamma-butyraldehyde + Hydrogen peroxide + Ammonium | cytosol | - | WP_011541421.1 | -

Genes: WP_011541173.1, WP_011543345.1, WP_041383220.1, WP_011540622.1, WP_011542129.1, WP_011541177.1, WP_011541208.1, WP_011542100.1, WP_011542726.1, WP_041384204.1, WP_011542334.1, WP_041383405.1, WP_011540778.1, WP_011540875.1, WP_011541068.1, WP_011541795.1, WP_011542581.1, WP_011541053.1, WP_084764772.1, WP_011541054.1, WP_011541401.1, WP_011543143.1, WP_011541052.1, WP_011541956.1, WP_011541413.1, WP_011541421.1, WP_011541419.1, WP_011542236.1, WP_011543313.1, WP_011543141.1, WP_011540927.1, WP_011541088.1, WP_011541319.1, WP_011541804.1, WP_011541885.1, WP_084764773.1, WP_011542566.1, WP_011542381.1, WP_011540500.1, WP_011541520.1, WP_011541542.1, WP_011541521.1, WP_011541665.1, WP_011542842.1, WP_011543269.1, WP_011541462.1, WP_011541852.1, WP_011541878.1, WP_011541880.1